L-leucine degradation in Fusarium mangiferae

Class: Amino-acid degradation. Proteins placed by automatic annotation (unreviewed entries).

Sub-pathway: (S)-3-hydroxy-3-methylglutaryl-CoA from 3-isovaleryl-CoA
Step 2 of 3: methylcrotonoyl-CoA carboxylase (EC 6.4.1.4). Genes: FMAN_09010 (A0A1L7T622)
  3-methylbut-2-enoyl-CoA + hydrogencarbonate + ATP = 3-methyl-(2E)-glutaconyl-CoA + ADP + phosphate + H(+) [RHEA:13589]
